L-threonine degradation via oxydo-reductase pathway in Hyphomonas adhaerens MHS-3

Class: Amino-acid degradation. Proteins placed by automatic annotation (unreviewed entries).

Sub-pathway: glycine from L-threonine
Step 2 of 2: glycine C-acetyltransferase (EC 2.3.1.29). Genes: kbl (HAD_10940, A0A069E819)
  glycine + acetyl-CoA = (2S)-2-amino-3-oxobutanoate + CoA [RHEA:20736]
